Fatty Acid Degradation in Bacillus badius SGD V 25
Subsystem of EMBL GEMs Bacillus badius SGD V 25, a genome-scale metabolic model of Bacillus badius SGD V 25. It holds 3 reactions and 9 genes.
The model file names no subsystems; reactions are grouped by the subsystem or pathway that their identifiers have in BiGG, VMH, KEGG or MetaCyc, so a group may be only a fragment of its pathway.

reaction | equation | compartment | EC | gene rule | PMID
Acyl-CoA dehydrogenase (butanoyl-CoA) | Crotonoyl-CoA + H+ + NADH -> Butanoyl-CoA + NAD+ | cytosol | 1.3.99.2 | B1A98_RS02405 or B1A98_RS00165 or B1A98_RS08715 or B1A98_RS08710 or B1A98_RS15800 | -
Acyl-CoA dehydrogenase (hexanoyl-CoA) | H+ + Trans-Hex-2-enoyl-CoA + NADH -> Hexanoyl-CoA (n-C6:0CoA) + NAD+ | cytosol | 1.3.1.44 | B1A98_RS08715 or B1A98_RS08710 | -
Fatty acid  CoA ligase  tetradecanoate | ATP + CoA + Tetradecanoate (n-C14:0) -> AMP + Diphosphate + Tetradecanoyl-CoA (n-C14:0CoA) | cytosol | - | B1A98_RS02410 or B1A98_RS12780 or B1A98_RS06130 or B1A98_RS06005 | -

Genes: B1A98_RS02405, B1A98_RS00165, B1A98_RS08715, B1A98_RS08710, B1A98_RS15800, B1A98_RS02410, B1A98_RS12780, B1A98_RS06130, B1A98_RS06005